Organism: Shewanella bicestrii. Proteins placed by automatic annotation (unreviewed entries).

Other members. Genes: lspA (CF168_05165, A0A220UK40)

Pathway: lipoprotein biosynthesis (signal peptide cleavage) (protein modification) in Shewanella bicestrii.
